Pathway: Pentose and glucuronate interconversions - Bacteroides fragilis YCH46
KEGG pathway bfr00040
Organism: Bacteroides fragilis YCH46 (Prokaryotes > Bacteria > Bacteroidota > Bacteroides)
Genes are placed on KEGG's reference pathway by orthology. The organism may not use every step.
Class: Metabolism > Carbohydrate metabolism

## Reactions
* UDP-glucose <=> UDP-glucuronate. UDP-glucose + H2O + 2 NAD+ <=> UDP-glucuronate + 2 NADH + 2 H+ (R00286, EC 1.1.1.22). Catalysed by UDPglucose 6-dehydrogenase: BF1839, BF2297, BF3920.
* D-Xylulose <=> D-Xylulose 5-phosphate. ATP + D-Xylulose <=> ADP + D-Xylulose 5-phosphate (R01639, EC 2.7.1.17). Catalysed by xylulokinase: BF2261.
* D-Glucuronate <=> D-Fructuronate (R01482, EC 5.3.1.12). Catalysed by glucuronate isomerase: BF2293.
* D-Mannonate <=> 2-Dehydro-3-deoxy-D-gluconate. D-Mannonate <=> 2-Dehydro-3-deoxy-D-gluconate + H2O (R05606, EC 4.2.1.8). Catalysed by mannonate dehydratase: BF0177.
* D-Galacturonate <=> D-Tagaturonate (R01983, EC 5.3.1.12). Catalysed by glucuronate isomerase: BF2293.
* L-Xylulose <=> L-Xylulose 1-phosphate. ATP + L-Xylulose <=> ADP + L-Xylulose 1-phosphate (R01902, EC 2.7.1.5). Catalysed by rhamnulokinase: BF0256.
* D-Xylose <=> D-Xylulose (R01432, EC 5.3.1.5). Catalysed by xylose isomerase: BF2262.
* 5-Dehydro-4-deoxy-D-glucuronate <=> (4S)-4,6-Dihydroxy-2,5-dioxohexanoate (R04383, EC 5.3.1.17). Catalysed by 4-deoxy-L-threo-5-hexosulose-uronate ketol-isomerase: BF0071.
* D-Ribulose 5-phosphate <=> D-Xylulose 5-phosphate (R01529, EC 5.1.3.1). Catalysed by ribulose-phosphate 3-epimerase: BF3902.
* D-Arabinose <=> D-Ribulose (R01577, EC 5.3.1.3). Catalysed by L-fucose/D-arabinose isomerase: BF0253.

## Compounds on the reference map, across all species
Pyruvate; 2-Oxoglutarate; UDP-glucose; D-Glucose 1-phosphate; Glycerone phosphate; Glycerol; UDP-glucuronate; D-Xylose; D-Glucuronate; D-Ribulose 5-phosphate; 2-Dehydro-3-deoxy-D-gluconate; D-Arabinose; D-Xylulose 5-phosphate; L-Arabinose; Glycolaldehyde; D-Ribulose; D-Xylulose; L-Xylulose; D-Galacturonate; Xylitol; 2,5-Dioxopentanoate; Pectate; Ribitol; D-Lyxose; D-Xylonate; L-Ribulose; D-Mannonate; L-Arabitol; D-Tagaturonate; 3-Dehydro-L-gulonate; Pectin; CDP-ribitol; L-Gulonate; D-Altronate; D-Fructuronate; D-Ribitol 5-phosphate; L-Ribulose 5-phosphate; L-Lyxose; D-Arabitol; D-Xylonolactone; Digalacturonate; L-Glyceraldehyde; D-Xylono-1,4-lactone; beta-D-Glucuronoside; L-Xylulose 5-phosphate; 2-Dehydro-3-deoxy-D-xylonate; 5-Dehydro-4-deoxy-D-glucuronate; (4S)-4,6-Dihydroxy-2,5-dioxohexanoate; (4R,5S)-4,5,6-Trihydroxy-2,3-dioxohexanoate; D-Glucuronate 1-phosphate; L-Xylonate; L-Lyxonate; 4-(4-Deoxy-alpha-D-gluc-4-enuronosyl)-D-galacturonate; L-Xylulose 1-phosphate; 3-Dehydro-L-gulonate 6-phosphate; L-Galactonate; 2-Dehydro-3-deoxy-L-galactonate; 3,6-Anhydro-alpha-L-galactopyranose; 3,6-Anhydro-L-galactonate; D-Ribulose 1-phosphate; 4-Deoxy-L-threo-hex-4-enopyranuronate

## Related pathways
* Glycolysis / Gluconeogenesis; Citrate cycle (TCA cycle); Pentose phosphate pathway; Galactose metabolism; Ascorbate and aldarate metabolism; Amino sugar and nucleotide sugar metabolism; Glycerolipid metabolism; Inositol phosphate metabolism; Riboflavin metabolism
